A KEGG organism pathway
Organism: Lathyrus oleraceus (garden pea) (Eukaryotes > Plants > Eudicots > Pea family)
Derived from the reference map by orthology, which does not show that the pathway is active here.

Reactions:
L-Tyrosine => L-Tyrosyl-tRNA(Tyr). ATP + L-Tyrosine + tRNA(Tyr) <=> AMP + Diphosphate + L-Tyrosyl-tRNA(Tyr) (R02918, EC 6.1.1.1). Catalysed by tyrosyl-tRNA synthetase: 127098325, 127084429.
L-Alanine => L-Alanyl-tRNA. ATP + L-Alanine + tRNA(Ala) <=> AMP + Diphosphate + L-Alanyl-tRNA (R03038, EC 6.1.1.7). Catalysed by alanyl-tRNA synthetase: 127087817, 127108229.
L-Arginine => L-Arginyl-tRNA(Arg). ATP + L-Arginine + tRNA(Arg) <=> AMP + Diphosphate + L-Arginyl-tRNA(Arg) (R03646, EC 6.1.1.19). Catalysed by arginyl-tRNA synthetase: 127117936, 127132525.
L-Asparagine => L-Asparaginyl-tRNA(Asn). ATP + L-Asparagine + tRNA(Asn) <=> AMP + Diphosphate + L-Asparaginyl-tRNA(Asn) (R03648, EC 6.1.1.22). Catalysed by asparaginyl-tRNA synthetase: 127108403, 127074177, 127076570.
L-Asparaginyl-tRNA(Asn) => L-Aspartyl-tRNA(Asn). L-Asparaginyl-tRNA(Asn) + L-Glutamate + Orthophosphate + ADP <=> L-Aspartyl-tRNA(Asn) + L-Glutamine + ATP + H2O (R04212, EC 6.3.5.6). Catalysed by aspartyl-tRNA(Asn)/glutamyl-tRNA(Gln) amidotransferase subunit A: 127085007; aspartyl-tRNA(Asn)/glutamyl-tRNA(Gln) amidotransferase subunit B: 127119029, 127122743, 127122745; aspartyl-tRNA(Asn)/glutamyl-tRNA(Gln) amidotransferase subunit C: 127091408.
L-Cysteine => L-Cysteinyl-tRNA(Cys). ATP + L-Cysteine + tRNA(Cys) <=> AMP + Diphosphate + L-Cysteinyl-tRNA(Cys) (R03650, EC 6.1.1.16). Catalysed by cysteinyl-tRNA synthetase: 127087736, 127098540.
L-Glutamine => Glutaminyl-tRNA. ATP + L-Glutamine + tRNA(Gln) <=> AMP + Diphosphate + Glutaminyl-tRNA (R03652, EC 6.1.1.18). Catalysed by glutaminyl-tRNA synthetase: 127098639.
Glutaminyl-tRNA => L-Glutamyl-tRNA(Gln). Glutaminyl-tRNA + L-Glutamate + Orthophosphate + ADP <=> L-Glutamyl-tRNA(Gln) + L-Glutamine + ATP + H2O (R03905, EC 6.3.5.7). Catalysed by aspartyl-tRNA(Asn)/glutamyl-tRNA(Gln) amidotransferase subunit A: 127085007; aspartyl-tRNA(Asn)/glutamyl-tRNA(Gln) amidotransferase subunit B: 127119029, 127122743, 127122745; aspartyl-tRNA(Asn)/glutamyl-tRNA(Gln) amidotransferase subunit C: 127091408.
Glycine => Glycyl-tRNA(Gly). ATP + Glycine + tRNA(Gly) <=> AMP + Diphosphate + Glycyl-tRNA(Gly) (R03654, EC 6.1.1.14). Catalysed by glycyl-tRNA synthetase: 127128768; glycyl-tRNA synthetase: 127076723.
L-Histidine => L-Histidyl-tRNA(His). ATP + L-Histidine + tRNA(His) <=> AMP + Diphosphate + L-Histidyl-tRNA(His) (R03655, EC 6.1.1.21). Catalysed by histidyl-tRNA synthetase: 127097837, 127125788.
L-Isoleucine => L-Isoleucyl-tRNA(Ile). ATP + L-Isoleucine + tRNA(Ile) <=> AMP + Diphosphate + L-Isoleucyl-tRNA(Ile) (R03656, EC 6.1.1.5). Catalysed by isoleucyl-tRNA synthetase: 127102320, 127138670.
L-Leucine => L-Leucyl-tRNA. ATP + L-Leucine + tRNA(Leu) <=> AMP + Diphosphate + L-Leucyl-tRNA (R03657, EC 6.1.1.4). Catalysed by leucyl-tRNA synthetase: 127084752, 127138341.
L-Lysine => L-Lysyl-tRNA. ATP + L-Lysine + tRNA(Lys) <=> AMP + Diphosphate + L-Lysyl-tRNA (R03658, EC 6.1.1.6). Catalysed by lysyl-tRNA synthetase, class II: 127076705, 127137421.
L-Methionine => L-Methionyl-tRNA. ATP + L-Methionine + tRNA(Met) <=> AMP + Diphosphate + L-Methionyl-tRNA (R03659, EC 6.1.1.10). Catalysed by methionyl-tRNA synthetase: 127073166, 127098078, 127100784.
L-Methionyl-tRNA + 10-Formyltetrahydrofolate <=> Tetrahydrofolate + N-Formylmethionyl-tRNA (R03940, EC 2.1.2.9). Catalysed by methionyl-tRNA formyltransferase: 127118684.
L-Phenylalanine => L-Phenylalanyl-tRNA(Phe). ATP + L-Phenylalanine + tRNA(Phe) <=> AMP + Diphosphate + L-Phenylalanyl-tRNA(Phe) (R03660, EC 6.1.1.20). Catalysed by phenylalanyl-tRNA synthetase alpha chain: 127100536, 127126806; phenylalanyl-tRNA synthetase beta chain: 127073682.
L-Proline => L-Prolyl-tRNA(Pro). ATP + L-Proline + tRNA(Pro) <=> AMP + Diphosphate + L-Prolyl-tRNA(Pro) (R03661, EC 6.1.1.15). Catalysed by prolyl-tRNA synthetase: 127088216, 127132553, 127085463.
L-Serine => L-Seryl-tRNA(Ser). ATP + L-Serine + tRNA(Ser) <=> AMP + Diphosphate + L-Seryl-tRNA(Ser) (R03662, EC 6.1.1.11). Catalysed by seryl-tRNA synthetase: 127088356, 127098389, 127098391.
L-Threonine => L-Threonyl-tRNA(Thr). ATP + L-Threonine + tRNA(Thr) <=> AMP + Diphosphate + L-Threonyl-tRNA(Thr) (R03663, EC 6.1.1.3). Catalysed by threonyl-tRNA synthetase: 127119343, 127083260.
L-Tryptophan => L-Tryptophanyl-tRNA(Trp). ATP + L-Tryptophan + tRNA(Trp) <=> AMP + Diphosphate + L-Tryptophanyl-tRNA(Trp) (R03664, EC 6.1.1.2). Catalysed by tryptophanyl-tRNA synthetase: 127120346, 127076704, 127084131.
L-Valine => L-Valyl-tRNA(Val). ATP + L-Valine + tRNA(Val) <=> AMP + Diphosphate + L-Valyl-tRNA(Val) (R03665, EC 6.1.1.9). Catalysed by valyl-tRNA synthetase: 127091781, 127125391.
L-Aspartate => L-Aspartyl-tRNA(Asp). tRNA(Asp) + L-Aspartate + ATP <=> L-Aspartyl-tRNA(Asp) + Diphosphate + AMP (R05577, EC 6.1.1.12). Catalysed by aspartyl-tRNA synthetase: 127100840, 127083144; aspartyl-tRNA synthetase: 127098175.
L-Glutamate => L-Glutamyl-tRNA(Glu). tRNA(Glu) + L-Glutamate + ATP <=> L-Glutamyl-tRNA(Glu) + Diphosphate + AMP (R05578, EC 6.1.1.17). Catalysed by glutamyl-tRNA synthetase: 127097734, 127098020, 127076626.
L-Serine => L-Seryl-tRNA(Sec). ATP + L-Serine + tRNA(Sec) <=> AMP + Diphosphate + L-Seryl-tRNA(Sec) (R08218, EC 6.1.1.11). Catalysed by seryl-tRNA synthetase: 127088356, 127098389, 127098391.

This pathway is Aminoacyl-tRNA biosynthesis - Lathyrus oleraceus (garden pea).
KEGG pathway psat00970
Class: Genetic Information Processing > Translation
